XMP biosynthesis via de novo pathway in Temnothorax longispinosus

Class: Purine metabolism. Proteins placed by automatic annotation (unreviewed entries).

Sub-pathway: XMP from IMP
Step 1 of 1: IMP dehydrogenase (EC 1.1.1.205). Genes: DBV15_06140 (A0A4S2KWZ0)
  IMP + NAD(+) + H2O = XMP + NADH + H(+) [RHEA:11708]
